# Phenylalanine metabolism - Acinetobacter suaedae
KEGG pathway asue00360
Organism: Acinetobacter suaedae (Prokaryotes > Bacteria > other Gammaproteobacteria > Acinetobacter)
Projected from a reference pathway through KEGG orthologs, so not all of it need apply to this organism.
Only part of this genome's gene assignments is listed here.
Class: Metabolism > Amino acid metabolism

Reactions
* 5-Carboxy-2-pentenoyl-CoA => (3S)-3-Hydroxyadipyl-CoA. 5-Carboxy-2-pentenoyl-CoA + H2O <=> (3S)-3-Hydroxyadipyl-CoA (R06942, EC 4.2.1.17). Catalysed by enoyl-CoA hydratase: F2A31_07800, F2A31_15070.
* Phenylpyruvate <=> L-Phenylalanine. L-Phenylalanine + 2-Oxoglutarate <=> Phenylpyruvate + L-Glutamate (R00694, EC 2.6.1.1). Catalysed by aspartate aminotransferase: F2A31_05045.
* 2-Phenylacetamide => Phenylacetic acid. 2-Phenylacetamide + H2O <=> Phenylacetic acid + Ammonia (R02540, EC 3.5.1.4). Catalysed by amidase: F2A31_08665.
* L-Phenylalanine => 2-Phenylacetamide. L-Phenylalanine + Oxygen <=> 2-Phenylacetamide + CO2 (R00698, EC 1.11.1.21). Catalysed by catalase-peroxidase: katG (F2A31_13535).
